Organism: Glycine max
Source: MapMan bin assignment (PLAZA 5.0)

Genes assigned to this bin (4):
ALDH6B1, ALDH6B2, ALDH6B3, LOC100796803

MapMan bin: Amino acid metabolism > degradation > branched-chain amino acid > valine > methylmalonate-semialdehyde dehydrogenase
Identifier: 4.2.7.6.2
Parent bin: Amino acid metabolism > degradation > branched-chain amino acid > valine
